Cobalamine/B12 biosynthesis in Ichthyobacterium seriolicida JBKA-6

Genome GCF_002369955.1 (Bacteroidota); 1 of 24 orthologous groups present.

- PduO, Cob(II)alamin adenosyltransferase (COG2096; EC 2.5.1.17): JBKA6_RS02710 (WP_096685623.1, 171 aa)
Not found in this genome: CysG (COG0007), CobF (COG2243), CobJ (COG1010), CobM (COG2875), CobK (COG2099), CobL (COG2241), CobL (COG2242), CobH (COG2082), CobB (COG1797), CobN (COG1429), CobT2 (COG4547), BtuR (COG2109), CobQ (COG1492), CbiB (COG1270), CobY (COG2266), CobU (COG2087), CobS (COG0368), CbiK (COG4822), SirB (COG2138), CbiG (COG2073), CbiD (COG1903), CobT (COG2038), CbiZ (COG1865)
